Gut microbiome atlas model msp_0694: Nitrotoluene degradation
Organism: unclassified Parabacteroides (metagenomic species pangenome msp_0694)
3 reactions.
The model file names no subsystems; reactions are grouped by the subsystem or pathway that their identifiers have in BiGG, VMH, KEGG or MetaCyc, so a group may be only a fragment of its pathway.

reaction | equation | compartment | EC | gene rule | PMID
rxn07804 | 2 NADPH + 2 H+ + Trinitrotoluene => H2O + 2 NADP + 4-Hydroxylamino-2,6-dinitrotoluene | cytosol | 1.-.-.- | - | -
rxn07807 | 2 NADH + 2 H+ + Trinitrotoluene => H2O + 2 NAD + 4-Hydroxylamino-2,6-dinitrotoluene | cytosol | 1.-.-.- | - | -
rxn07832 | 2 NADH + 2 H+ + Trinitrotoluene <=> H2O + 2 NAD + 2-Hydroxylamino-4,6-dinitrotoluene | cytosol | 1.-.-.- | - | -